One subsystem of EMBL GEMs Criblamydia sequanensis CRIB 18, a genome-scale metabolic model of Criblamydia sequanensis CRIB 18: 9 reactions and 9 genes.
The model file names no subsystems; reactions are grouped by the subsystem or pathway that their identifiers have in BiGG, VMH, KEGG or MetaCyc, so a group may be only a fragment of its pathway.

1. D-serine dehydrogenase
   Nicotinamide adenine dinucleotide phosphate + D-Serine <=> 2-Aminomalonate semialdehyde + H+ + Nicotinamide adenine dinucleotide phosphate - reduced  (cytosol)

2. L-serine dehydrogenase, EC 1.1.1.276
   Nicotinamide adenine dinucleotide phosphate + L-Serine <=> 2-Aminomalonate semialdehyde + H+ + Nicotinamide adenine dinucleotide phosphate - reduced  (cytosol)
   Genes: WP_041018688.1

3. Phosphoglycerate dehydrogenase, EC 1.1.1.95
   3-Phospho-D-glycerate + Nicotinamide adenine dinucleotide => 3-Phosphohydroxypyruvate + H+ + Nicotinamide adenine dinucleotide - reduced  (cytosol)
   Genes: WP_053331991.1

4. Phosphoserine transaminase, EC 2.6.1.52
   3-Phosphohydroxypyruvate + L-Glutamate => 2-Oxoglutarate + O-Phospho-L-serine  (cytosol)

5. Phosphoserine phosphatase (L-serine), EC 3.1.3.3
   H2O + O-Phospho-L-serine => Phosphate + L-Serine  (cytosol)
   Genes: WP_041017040.1 or WP_041017904.1

6. Glycine hydroxymethyltransferase, reversible, EC 2.1.2.1
   L-Serine + 5,6,7,8-Tetrahydrofolate <=> Glycine + H2O + 5,10-Methylenetetrahydrofolate  (cytosol)
   Genes: WP_041016982.1

7. Glycine C-acetyltransferase, EC 2.3.1.37
   Acetyl-CoA + Glycine <=> L-2-Amino-3-oxobutanoate + Coenzyme A  (cytosol)
   Genes: WP_041018738.1

8. L-serine deaminase, EC 4.3.1.19
   L-Serine => Ammonium + Pyruvate  (cytosol)
   Genes: WP_041017072.1 or WP_041018418.1

9. L-threonine dehydrogenase, EC 1.1.1.103
   Nicotinamide adenine dinucleotide + L-Threonine => L-2-Amino-3-oxobutanoate + H+ + Nicotinamide adenine dinucleotide - reduced  (cytosol)
   Genes: WP_041018744.1

Genes: WP_041016982.1, WP_041018738.1, WP_041018688.1, WP_053331991.1, WP_041017040.1, WP_041017904.1, WP_041017072.1, WP_041018418.1, WP_041018744.1

Subsystem: Glycine and Serine Metabolism